Prephenate biosynthesis in Acinetobacter venetianus RAG-1 = CIP 110063

Class: Metabolic intermediate biosynthesis. Proteins placed by automatic annotation (unreviewed entries).

Sub-pathway: prephenate from chorismate
Step 1 of 1: chorismate mutase (EC 5.4.99.5); prephenate dehydratase (EC 4.2.1.51). Genes: F959_02139 (N8YKW0)
  chorismate = prephenate [RHEA:13897]
  prephenate + H(+) = 3-phenylpyruvate + CO2 + H2O [RHEA:21648]
